Urea degradation in Mycolicibacterium sarraceniae

Class: Nitrogen metabolism. Proteins placed by automatic annotation (unreviewed entries).

Sub-pathway: CO(2) and NH(3) from urea (urease route)
Step 1 of 1: urease (EC 3.5.1.5). Genes: MSAR_28690 (A0A7I7SSJ4), ureA (MSAR_39100, A0A7I7SUT5), ureB (MSAR_39110, A0A7I7SXN8), ureC (MSAR_39120, A0A7I7SY80)
  urea + 2 H2O + H(+) = hydrogencarbonate + 2 NH4(+) [RHEA:20557]
